Organism: Oropetium thomaeum
Source: MapMan bin assignment (PLAZA 5.0)

Genes assigned to this bin (1):
- Ot_Chr3_gn34248

MapMan bin: Cell cycle organisation > mitosis and meiosis > sister chromatid separation > spindle assembly checkpoint machinery > checkpoint protein (MAD1)
Identifier: 13.3.4.5.3
Parent bin: Cell cycle organisation > mitosis and meiosis > sister chromatid separation > spindle assembly checkpoint machinery
